Gut microbiome atlas model msp_1463: Folate biosynthesis
Organism: unclassified Succinivibrionaceae (metagenomic species pangenome msp_1463)
12 reactions.
The model file names no subsystems; reactions are grouped by the subsystem or pathway that their identifiers have in BiGG, VMH, KEGG or MetaCyc, so a group may be only a fragment of its pathway.

1. GTP 7,8-8,9-dihydrolase, EC 3.5.4.16
   H2O + GTP => Formamidopyrimidine nucleoside triphosphate  (cytosol)

2. Formamidopyrimidine nucleoside triphosphate 7,8-8,9-dihydrolase, EC 3.5.4.16
   H2O + Formamidopyrimidine nucleoside triphosphate <=> Formate + H+ + 2,5-Diaminopyrimidine nucleoside triphosphate  (cytosol)

3. GTP 7,8-8,9-dihydrolase, EC 3.5.4.16, 6.-.-.-
   2,5-Diaminopyrimidine nucleoside triphosphate <=> 2,5-Diamino-6-(5'-triphosphoryl-3',4'-trihydroxy-2'-oxopentyl)- amino-4-oxopyrimidine  (cytosol)

4. 2-Amino-4-hydroxy-6-(erythro-1,2,3-trihydroxypropyl), EC 3.5.4.16
   2,5-Diamino-6-(5'-triphosphoryl-3',4'-trihydroxy-2'-oxopentyl)- amino-4-oxopyrimidine => H2O + 7,8-Dihydroneopterin 3'-triphosphate  (cytosol)

5. 2-Amino-4-hydroxy-6-(erythro-1,2,3-trihydroxypropyl), EC 3.1.3.1
   3 H2O + 7,8-Dihydroneopterin 3'-triphosphate => 3 Phosphate + 3 H+ + Dihydroneopterin  (cytosol)

6. Tetrahydrofolate:L-glutamate gamma-ligase (ADP-forming), EC 6.3.2.17
   ATP + L-Glutamate + Tetrahydrofolate => ADP + Phosphate + H+ + THF-L-glutamate  (cytosol)

7. NADH:6,7-dihydropteridine oxidoreductase, EC 1.5.1.34
   NADH + H+ + Dihydrobiopterin => NAD + Tetrahydrobiopterin  (cytosol)

8. NADPH:6,7-dihydropteridine oxidoreductase, EC 1.5.1.34
   NADPH + H+ + Dihydrobiopterin => NADP + Tetrahydrobiopterin  (cytosol)

9. 2-Amino-4-hydroxy-6-hydroxymethyl-7,8-dihydropteridine:4-, EC 2.5.1.15
   ABEE + 6-hydroxymethyl dihydropterin => H2O + Dihydropteroate  (cytosol)

10. 7,8-dihydropteroate:L-glutamate ligase (ADP-forming), EC 6.3.2.12, 6.3.2.17
   ATP + L-Glutamate + Dihydropteroate => ADP + Phosphate + H+ + Dihydrofolate  (cytosol)

11. ATP:2-amino-4-hydroxy-6-hydroxymethyl-7,8-dihydropteridine, EC 2.7.6.3
   ATP + 6-hydroxymethyl dihydropterin => AMP + 2-Amino-4-hydroxy-6-hydroxymethyl-7-8-dihydropteridinediphosphate  (cytosol)

12. 2-Amino-4-hydroxy-6-hydroxymethyl-7,8-dihydropteridine-, EC 2.5.1.15
   ABEE + 2-Amino-4-hydroxy-6-hydroxymethyl-7-8-dihydropteridinediphosphate => PPi + Dihydropteroate  (cytosol)